Protein homeostasis > proteolysis > serine-type peptidase activities > S28-class serine carboxypeptidase
Spirodela polyrhiza, MapMan bin assignment (MapMan store resource 545)

Identifier: 19.4.2.7
Parent bin: Protein homeostasis > proteolysis > serine-type peptidase activities

Genes assigned to this bin (3):
- spipo10g0015500
- spipo1g0103900
- spipo2g0109000
